Organism: Deinococcus koreensis. Proteins placed by automatic annotation (unreviewed entries).

Sub-pathway: IMP from hypoxanthine
Step 1 of 1: hypoxanthine phosphoribosyltransferase (EC 2.4.2.8). Genes: hpt (CVO96_13515, A0A2K3V0D1)
  IMP + diphosphate = hypoxanthine + 5-phospho-alpha-D-ribose 1-diphosphate [RHEA:17973]
  GMP + diphosphate = guanine + 5-phospho-alpha-D-ribose 1-diphosphate [RHEA:25424]

Pathway: IMP biosynthesis via salvage pathway (purine metabolism) in Deinococcus koreensis.
